A KEGG organism pathway
Organism: Pyrococcus abyssi (Prokaryotes > Archaea > Methanobacteriota > Pyrococcus)
The steps and any description are KEGG's general ones. This genome's genes are matched to them by orthology.

Reactions
* Tetrahydrofolate <=> 5,10-Methylenetetrahydrofolate. 5,10-Methylenetetrahydrofolate + Glycine + H2O <=> Tetrahydrofolate + L-Serine (R00945, EC 2.1.2.1). Catalysed by glycine hydroxymethyltransferase: PAB2018.
* Tetrahydrofolate <=> 5,10-Methylenetetrahydrofolate. [Protein]-S8-aminomethyldihydrolipoyllysine + Tetrahydrofolate <=> Dihydrolipoylprotein + 5,10-Methylenetetrahydrofolate + Ammonia (R04125, EC 2.1.2.10). Catalysed by glycine cleavage system T protein (aminomethyltransferase): PAB1638.
* 5,10-Methylenetetrahydrofolate <=> Tetrahydrofolate. 5,10-Methylenetetrahydrofolate + dUMP + NADPH + H+ <=> Tetrahydrofolate + dTMP + NADP+ (R06613, EC 2.1.1.148). Catalysed by thymidylate synthase (FAD): PAB0861.
* 5,10-Methenyltetrahydrofolate => Folinic acid. Folinic acid <=> 5,10-Methenyltetrahydrofolate + H2O (R02300, EC 2.1.2.10). Catalysed by glycine cleavage system T protein (aminomethyltransferase): PAB1638.

The pathway described above: One carbon pool by folate - Pyrococcus abyssi
KEGG pathway pab00670
Class: Metabolism > Metabolism of cofactors and vitamins
